Pathway: Butanoate metabolism - Tichowtungia aerotolerans
KEGG pathway taer00650
Organism: Tichowtungia aerotolerans (Prokaryotes > Bacteria > Kiritimatiellota > Tichowtungia)
Genes are placed on KEGG's reference pathway by orthology. The organism may not use every step.
Class: Metabolism > Carbohydrate metabolism

## Reactions
Acetoacetyl-CoA + Acetyl-CoA => (S)-3-Hydroxy-3-methylglutaryl-CoA. (S)-3-Hydroxy-3-methylglutaryl-CoA + CoA <=> Acetyl-CoA + H2O + Acetoacetyl-CoA (R01978, EC 2.3.3.10). Catalysed by hydroxymethylglutaryl-CoA synthase: GT409_05405.
Pyruvate => (S)-2-Acetolactate. (S)-2-Acetolactate + CO2 <=> 2 Pyruvate (R00226, EC 2.2.1.6). Catalysed by acetolactate synthase I/II/III large subunit: ilvB (GT409_11300); acetolactate synthase I/III small subunit: ilvN (GT409_11305).
(S)-2-Acetolactate => (R)-Acetoin. (S)-2-Acetolactate <=> (R)-Acetoin + CO2 (R02948, EC 4.1.1.5). Catalysed by acetolactate decarboxylase: budA (GT409_02940).
Pyruvate => Acetyl-CoA. 2 Reduced ferredoxin + Acetyl-CoA + CO2 + 2 H+ <=> 2 Oxidized ferredoxin + Pyruvate + CoA (R01196, EC 1.2.7.1). Catalysed by pyruvate-ferredoxin/flavodoxin oxidoreductase: nifJ (GT409_09300).
Butanal => Butanoyl-CoA. Butanal + CoA + NAD+ <=> Butanoyl-CoA + NADH + H+ (R01172, EC 1.2.1.10). Catalysed by acetaldehyde dehydrogenase / alcohol dehydrogenase: adhE (GT409_02575).
Glutaconyl-1-CoA => Crotonoyl-CoA. Glutaconyl-1-CoA <=> Crotonoyl-CoA + CO2 (R03028, EC 1.3.8.6, 7.2.4.5). Catalysed by carboxybiotin decarboxylase: GT409_13430.
